Predicted complex ADK-IL27
Organism: Homo sapiens
Complex Portal accession: CPX-21622

Components:
1. ADK (Adenosine kinase, UniProt P55263)
2. IL27 (Interleukin-27 subunit alpha, UniProt Q8NEV9)

hu.MAP: huMAP3_14328.1
Evidence: machine learning method evidence used in automatic assertion (ECO:0008004)